L-pipecolate biosynthesis

Organism: Zea mays B97
Source: MaizeGDB_E2P2_B97 E2P2 pathway table (computationally predicted pathway/genome database)

Reactions in order:
1. L-lysine + 2-oxoglutarate <=> 6-amino-2-oxohexanoate + L-glutamate (EC 2.6.1.-; RXN66-565)
   no enzyme is linked to this step in the database
2. 6-amino-2-oxohexanoate <=> H+ + 1-piperideine-2-carboxylate + H2O (RXN-8172; spontaneous)
3. 1-piperideine-2-carboxylate + NAD(P)H + 2 H+ => L-pipecolate + NAD(P)+ (EC 1.5.1.1; RXN-8166)
   enzyme: 1-piperideine-2-carboxylate/1-pyrroline-2-carboxylate reductase [NAD(P)H], encoded by Zm00018ab022870
4. L-pipecolate + dioxygen + NADH => N-hydroxy-L-pipecolate + H2O + NAD+ (EC 1.14.13.M77; RXN-21030)
   no enzyme is linked to this step in the database

Genes (1): Zm00018ab022870

Identifier: PWY-7861
Pathway class: Secondary Metabolite Biosynthesis
Expected taxonomic range: Viridiplantae
Expected taxonomic range: Viridiplantae
References: PMID 27758894, 23221596, 14729919

Summary (from the reference record of this pathway):
Systemic acquired resistance (SAR) is an immune response induced in the distal parts of plants following defense activation in local tissue. Following local infection, mobile signals (that are still unidentified) are generated and transported to other parts of the plant, leading to activation of long-lasting protection against a broad spectrum of microbial pathogens. Salicylic acid is required for both SAR and local defense responses, but is unlikely to function as the mobile signal. L-pipecolate is known to be a critical regulator of inducible plant immunity, but is also unlikely to be the mobile signal [PMID 23221596]. Among the genes that have been found to play important roles in plant defense responses are ALD1, SARD4, and FMO1. While it has been konwn for some time that ALD1 encodes an aminotransferase that acts on L-lysine [PMID 14729919], it was shown only in 2016 that its product, 6-amino-2-oxohexanoate, is converted to 1-piperideine-2-carboxylate, which serves as the substrate for the product of the SARD4 gene, producing L-pipecolate [PMID 27758894]. FMO1 encodes a monooxygenase that is required for both local resistance and systemic acquired resistance (SAR) [PMID 16531493, 16856982, 16778014], but the mechanism by which it regulates plant immunity is still unknown. However, it is likely that FMO1 is involved in the synthesis of a defense signal molecule that is derived from L-pipecolate [PMID 27758894].
